MapMan bin: Solute transport > primary active transport > V-type ATPase complex > membrane V0 subcomplex > subunit a
Species: Physcomitrium patens
Database: MapMan bin assignment (MapMan store resource 542)
Identifier: 24.1.1.1.1
Parent bin: Solute transport > primary active transport > V-type ATPase complex > membrane V0 subcomplex

Genes assigned to this bin (5):
pp3c3_6480v3.1, pp3c26_10750v3.1, pp3c4_24480v3.1, pp3c4_28040v3.1, pp3c13_3420v3.1
